Pathway: beta-Lactam resistance - Shewanella zhangzhouensis
KEGG pathway szh01501
Organism: Shewanella zhangzhouensis (Prokaryotes > Bacteria > other Gammaproteobacteria > Shewanella)
The steps and any description are KEGG's general ones. This genome's genes are matched to them by orthology.
Class: Human Diseases > Drug resistance: antimicrobial

Interactions and regulation (reference wiring, genes placed by orthology)
Key: -> activation, -| inhibition, => induced expression, =| repressed expression, --- binding, -+- dissociation, ..> indirect effect, -/- lost interaction, ... state change.
nagZ -| K0H63_18290 [blaI] (indirect effect)
K0H63_06790 [ompF] -> beta-Lactam antibiotics
beta-Lactam antibiotics -| K0H63_18465 [mrcA]; mrdA; K0H63_01835 [ftsI]; the complex of K0H63_00670 [acrB] group (K0H63_00670 [acrB], K0H63_07615 [acrB], K0H63_10755 [acrB], K0H63_12175 [acrB], K0H63_17895 [acrB], K0H63_19400 [acrB]) + K0H63_00665 [acrA] group (K0H63_00665 [acrA], K0H63_07620 [acrA], K0H63_10760 [acrA], K0H63_12170 [acrA], K0H63_17890 [acrA], K0H63_19395 [acrA]) + tolC/K0H63_02555 [tolC]
beta-Lactam antibiotics -> K0H63_14165 [ampG] (indirect effect)
beta-Lactam antibiotics -> K0H63_18295 [blaR1]
K0H63_18295 [blaR1] -| K0H63_18290 [blaI]
K0H63_14165 [ampG] -> nagZ (indirect effect)
K0H63_17885 [acrR] =| K0H63_00665 [acrA] group; K0H63_00670 [acrB] group
bla -| beta-Lactam antibiotics

Genes
K0H63_06790: porin [K09476]
K0H63_14165: MFS transporter [K08218]
nagZ (K0H63_07165): beta-N-acetylhexosaminidase [K01207; EC 3.2.1.52]
K0H63_18295: TonB family protein [K02172]
K0H63_18290: BlaI/MecI/CopY family transcriptional regulator [K02171]
K0H63_17885: TetR/AcrR family transcriptional regulator [K18136]
K0H63_00665: efflux RND transporter periplasmic adaptor subunit [K03585]
K0H63_07620: efflux RND transporter periplasmic adaptor subunit [K03585]
K0H63_10760: efflux RND transporter periplasmic adaptor subunit [K03585]
K0H63_12170: efflux RND transporter periplasmic adaptor subunit [K03585]
K0H63_17890: efflux RND transporter periplasmic adaptor subunit [K03585]
K0H63_19395: efflux RND transporter periplasmic adaptor subunit [K03585]
K0H63_00670: efflux RND transporter permease subunit [K18138]
K0H63_07615: efflux RND transporter permease subunit [K18138]
K0H63_10755: efflux RND transporter permease subunit [K18138]
K0H63_12175: efflux RND transporter permease subunit [K18138]
K0H63_17895: multidrug efflux RND transporter permease subunit [K18138]
K0H63_19400: efflux RND transporter permease subunit [K18138]
K0H63_02555: TolC family protein [K12340]
tolC (K0H63_16720): outer membrane channel protein TolC [K12340]
K0H63_18465: PBP1A family penicillin-binding protein [K05366; EC 2.4.99.28, 3.4.16.4]
mrdA (K0H63_14355): penicillin-binding protein 2 [K05515; EC 3.4.16.4]
K0H63_01835: peptidoglycan glycosyltransferase FtsI [K03587; EC 3.4.16.4]
bla (K0H63_06410): subclass B1 metallo-beta-lactamase [K17837; EC 3.5.2.6]
